AMP biosynthesis via de novo pathway in Thioalkalivibrio paradoxus ARh 1

Class: Purine metabolism. Proteins placed by automatic annotation (unreviewed entries).

Sub-pathway: AMP from IMP
Step 1 of 2: adenylosuccinate synthase (EC 6.3.4.4). Genes: purA (THITH_03520, W0DJR1)
  IMP + L-aspartate + GTP = N(6)-(1,2-dicarboxyethyl)-AMP + GDP + phosphate + 2 H(+) [RHEA:15753]
Step 2 of 2: adenylosuccinate lyase (EC 4.3.2.2). Genes: THITH_08815 (W0DN83)
  (2S)-2-[5-amino-1-(5-phospho-beta-D-ribosyl)imidazole-4-carboxamido]succinate = 5-amino-1-(5-phospho-beta-D-ribosyl)imidazole-4-carboxamide + fumarate [RHEA:23920]
  N(6)-(1,2-dicarboxyethyl)-AMP = fumarate + AMP [RHEA:16853]
